Organism: Homo sapiens
Evidence: text mining, prediction, high-throughput screens or automatic expansion of pathway diagrams; not curated as such by hand

Text-mined or predicted regulation:
E2F4 (Transcription factor E2F4) regulates transcription of [this gene product] [HTRIdb, PAZAR, DoRothEA confidence D; PMID 17531812]
Transcription factors without a cited paper, each regulates transcription of [this gene product]: CEBPA, CTCF, E2F1, EGR1, ETS1, FOXA1, HNF4A, STAT1, TAL1, TFAP2C [PAZAR, DoRothEA confidence D]; CEBPB, ERG, FOSL1, FOXO1, GTF2B, NFIC, NME2, NR3C1, PAX8, RFX5, RUNX2, SATB1, SIX2, SMAD3, SOX11, TEAD1, ZNF92 [ReMap, DoRothEA confidence D]; DUX4 [HOCOMOCO, JASPAR, ReMap, DoRothEA confidence C]; ESR1 [ARACNe-GTEx, PAZAR, DoRothEA confidence D]; GABPA, MEIS1 [JASPAR, ReMap, DoRothEA confidence C]; MITF, SOX2 [PAZAR, ReMap, DoRothEA confidence B]

Target: CCDC171
Identifier: Q6TFL3
Protein name: Coiled-coil domain-containing protein 171